JNK (c-Jun kinases) phosphorylation and activation mediated by activated human TAK1

Organism: Xenopus tropicalis
Source: Reactome R-XTR-450321; GO: JNK cascade (GO:0007254)

Inferred computationally, by protein orthology, from the curated human pathway; names of forms and residue numbers follow that pathway's proteins.

References, PMID: 26988982, 13130464, 15837794, 16937364, 8177321, 11460167, 9851932

Parent pathway: MAP kinase activation

Steps in order:

Step 1. Activated TAK1 phosphorylates MKK4/MKK7
MAP2K4 + 2 ATP => 2 ADP + p-S257,T261-MAP2K4 (map2k4)
Takes place in: cytosol
Enzyme or catalyst: Activated TAK complexes, protein serine/threonine kinase activity (active unit: p-T184,T187-MAP3K7 (map3k7)) (EC 2.7.11.-)
Where:
  p-S257,T261-MAP2K4 (map2k4): with O-phospho-L-serine at 257, O-phospho-L-threonine at 261
  Activated TAK complexes = any of PAMP:NOD oligomer:K63-polyUb-RIP2:NEMO:activated TAK1 complex, K63pUb-TRAF6:TAB1:TAB2,TAB3:free pUb:p-T-TAK1, p-IRAK2:K63-linked pUb oligo-TRAF6:free K63-linked pUb:p-TAK1complex
  PAMP:NOD oligomer:K63-polyUb-RIP2:NEMO:activated TAK1 complex = complex of PAMP:NOD oligomer:K63-polyUb-RIP2:NEMO, TAK1 complex
  PAMP:NOD oligomer:K63-polyUb-RIP2:NEMO = complex of IKBKG, PAMP:NOD oligomer:K63-Ub-RIP2
  PAMP:NOD oligomer:K63-Ub-RIP2 = complex of 6 Ub-209-RIPK2, NOD1:iE-DAP oligomer
  Ub-209-RIPK2: with ubiquitinylated lysine at 209
  NOD1:iE-DAP oligomer = complex of 6 NOD1:iE-DAP
  NOD1:iE-DAP = complex of iE-DAP, NOD1
  iE-DAP = gamma-D-glutamyl-meso-diaminopimelic acid
  TAK1 complex = complex of MAP3K7, TAB1, TAB2,TAB3
  TAB2,TAB3 = any of TAB2, TAB3
  K63pUb-TRAF6:TAB1:TAB2,TAB3:free pUb:p-T-TAK1 = complex of 2 K63polyUb, K63polyUb-TRAF6, 2 TAB1, 2 TAB2,TAB3, 2 p-T184,T187-MAP3K7 (map3k7)
  K63polyUb-TRAF6: with ubiquitinylated lysine at 124
  p-T184,T187-MAP3K7 (map3k7): with O-phospho-L-threonine at 184, O-phospho-L-threonine at 187
  p-IRAK2:K63-linked pUb oligo-TRAF6:free K63-linked pUb:p-TAK1complex = complex of 3 K63polyUb, p-IRAK2:K63-linked pUb oligo-TRAF6, 3 p-T184,T187-MAP3K7 (map3k7)
  p-IRAK2:K63-linked pUb oligo-TRAF6 = complex of Ghost homologue of p-IRAK2, 3 K63polyUb-TRAF6
References, PMID: 16186825, 15837794, 8533096, 17875933
Follows, from another pathway: Auto phosphorylation of TAK1 bound to p-IRAK2:pUb oligo-TRAF6: free K63 pUb:TAB1:TAB2/TAB3 (in IRAK2 mediated activation of TAK1 complex)
Next: step 2

Step 2. Phosphorylation of human JNKs by activated MKK4/MKK7
MAPK8,9,10 + 2 ATP => 2 ADP + phosphorylated JNKs: MAPK8_MAPK9_MAPK10
Takes place in: cytosol
Enzyme or catalyst: p-S257,T261-MAP2K4 (map2k4), JUN kinase kinase activity (EC 2.7.12.2)
Where:
  MAPK8,9,10 = any of MAPK8, MAPK10
  phosphorylated JNKs: MAPK8_MAPK9_MAPK10 = any of phospho-mapk8, phospho-mapk10
  phospho-mapk8: with O-phospho-L-threonine, O4'-phospho-L-tyrosine
  phospho-mapk10: with O-phospho-L-threonine at 221, O4'-phospho-L-tyrosine at 223
References, PMID: 18713996, 11062067, 13130464, 16186825, 9162092, 17875933
Next: step 3

Step 3. Activated human JNKs migrate to nucleoplasm
phosphorylated JNKs: MAPK8_MAPK9_MAPK10 [cytosol] => Phosphorylated JNKs: MAPK8, MAPK9, MAPK10 [nucleoplasm]
Where:
  Phosphorylated JNKs: MAPK8, MAPK9, MAPK10 = any of phospho-mapk8, phospho-mapk10
References, PMID: 13130464, 12193592, 9195981
Leads on, in another pathway, to: Activated JNKs phosphorylate c-JUN (in Activation of the AP-1 family of transcription factors)

Genes (11): ikbkg, map2k4, map3k7, mapk10, mapk8, nod1, ripk2, tab1, tab2, tab3, traf6